Organism: Asanoa ferruginea. Proteins placed by automatic annotation (unreviewed entries).

Member: dTDP-4-dehydrorhamnose 3,5-epimerase (EC 5.1.3.13). Genes: DFJ67_7571 (A0A3D9ZW62)
  dTDP-4-dehydro-6-deoxy-alpha-D-glucose = dTDP-4-dehydro-beta-L-rhamnose [RHEA:16969]
Other members. Genes: DFJ67_7574 (A0A3D9ZWT2)

Pathway: dTDP-L-rhamnose biosynthesis (carbohydrate biosynthesis) in Asanoa ferruginea.
